Organism: Filimonas lacunae. Proteins placed by automatic annotation (unreviewed entries).

Sub-pathway: ADP-L-glycero-beta-D-manno-heptose from D-glycero-beta-D-manno-heptose 7-phosphate
Step 4 of 4: ADP-glyceromanno-heptose 6-epimerase (EC 5.1.3.20). Genes: hldD (SAMN05421788_10172, A0A173MMI4)
  ADP-D-glycero-beta-D-manno-heptose = ADP-L-glycero-beta-D-manno-heptose [RHEA:17577]

Pathway: ADP-L-glycero-beta-D-manno-heptose biosynthesis (nucleotide-sugar biosynthesis) in Filimonas lacunae.
